Organism: Ornithinibacillus halophilus. Proteins placed by automatic annotation (unreviewed entries).

Member: glucose-6-phosphate isomerase (EC 5.3.1.9). Genes: pgi (SAMN05216225_10361, A0A1M5K6A0)
  alpha-D-glucose 6-phosphate = beta-D-fructose 6-phosphate [RHEA:11816]
Member: triose-phosphate isomerase (EC 5.3.1.1). Genes: tpiA (SAMN05216225_100726, A0A1M5F2E0)
  D-glyceraldehyde 3-phosphate = dihydroxyacetone phosphate [RHEA:18585]
Member: phosphoenolpyruvate carboxykinase (ATP) (EC 4.1.1.49). Genes: pckA (SAMN05216225_103627, A0A1M5K9Z2)
  oxaloacetate + ATP = phosphoenolpyruvate + ADP + CO2 [RHEA:18617]
Member: L-serine ammonia-lyase (EC 4.3.1.17). Genes: SAMN05216225_1001102 (A0A1M5C7A5)
  L-serine = pyruvate + NH4(+) [RHEA:19169]

Pathway: gluconeogenesis (carbohydrate biosynthesis) in Ornithinibacillus halophilus.
